Pyridoxal phosphate biosynthesis in Terriglobus roseus DSM 18391

Genome GCF_000265425.1 (Acidobacteriota); 4 of 8 orthologous groups present.

- PdxB, 4-phosphoerythronate dehydrogenase (COG1052; EC 1.1.1.290): TERRO_RS07020 (WP_014785303.1, 323 aa)
- dxs, Deoxyxylulose-5-phosphate synthase (COG1154; EC 2.2.1.7): TERRO_RS17015 (WP_014786936.1, 629 aa)
- SNZ1, Pyridoxal 5'-phosphate synthase subunit PdxS (COG0214; EC 4.3.3.6): TERRO_RS09670 (WP_014785816.1, 318 aa)
- SNZ2, Pyridoxal 5'-phosphate synthase subunit PdxT (glutamine amidotransferase) (COG0311; EC 4.3.3.6): TERRO_RS09680 (WP_014785818.1, 200 aa)
Not found in this genome: pdxA (COG1995), pdxJ (COG0854), pdxK (COG2240), pdxH (COG0259)
